MapMan bin: Solute transport > channels > MIP family
Species: Cardamine hirsuta
Database: MapMan bin assignment (PLAZA 5.0)
Identifier: 24.3.1
Parent bin: Solute transport > channels
Child terms with annotated genes: Solute transport > channels > MIP family > Nodulin-26-like intrinsic protein (NIP) (8); Solute transport > channels > MIP family > plasma membrane intrinsic protein (PIP) (12); Solute transport > channels > MIP family > tonoplast intrinsic protein (TIP) (9); Solute transport > channels > MIP family > small basic intrinsic protein (SIP) (3)

Solute transport > channels > MIP family > Nodulin-26-like intrinsic protein (NIP) (8):
- CARHR214950
- CARHR128470
- CARHR031240
- CARHR080610
- CARHR225790
- CARHR214940
- CARHR073740
- CARHR256270

Solute transport > channels > MIP family > plasma membrane intrinsic protein (PIP) (12):
CARHR000730 CARHR131680 CARHR131690 CARHR133790 CARHR141230 CARHR163320 CARHR164760 CARHR171770 CARHR230740 CARHR243380 CARHR248520 CARHR274340

Solute transport > channels > MIP family > tonoplast intrinsic protein (TIP) (9):
- CARHR131280
- CARHR250200
- CARHR066200
- CARHR156080
- CARHR147510
- CARHR115430
- CARHR173920
- CARHR018420
- CARHR223950

Solute transport > channels > MIP family > small basic intrinsic protein (SIP) (3):
CARHR078220, CARHR167100, CARHR194760
